Organism: Fragaria vesca subsp. Vesca
Source: Fvesca_vescaCyc enzyme list, placed on PMN pathways by enzyme name (computationally predicted pathway/genome database)

Reaction steps:
1. H+ + H2O + 2'-deoxycytidine => 2'-deoxyuridine + ammonium (EC 3.5.4.5)
   enzyme: deoxycytidine deaminase, encoded by FvH4_1g07230
2. 2'-deoxyuridine + ATP => H+ + dUMP + ADP (EC 2.7.1.145, 2.7.1.21)
   no enzyme is linked to this step in the database
3. a 5,10-methylenetetrahydrofolate + dUMP => dTMP + a 7,8-dihydrofolate (EC 2.1.1.45)
   enzyme: thymidylate synthase, encoded by FvH4_2g09370
4. thymidine + ATP => H+ + dTMP + ADP (EC 2.7.1.145, 2.7.1.21)
   enzyme: thymidine kinase, encoded by FvH4_6g41260, FvH4_3g00700, FvH4_4g05640, FvH4_4g25390, FvH4_5g30410
5. 2'-deoxycytidine + a nucleoside triphosphate => dCMP + a nucleoside diphosphate + H+ (EC 2.7.1.74)
   enzyme: 2'-deoxycytidine kinase, encoded by FvH4_5g32350
   follows step 1
6. ATP + dCMP => ADP + dCDP (EC 2.7.4.25, 2.7.4.14, 2.7.4.13)
   no enzyme is linked to this step in the database
7. ATP + dCDP => ADP + dCTP (EC 2.7.4.6)
   no enzyme is linked to this step in the database
8. ATP + dTMP => ADP + dTDP (EC 2.7.4.12, 2.7.4.13, 2.7.4.9)
   enzyme: dTMP kinase, encoded by FvH4_6g52930, FvH4_4g20900
9. ATP + dTDP => ADP + dTTP (EC 2.7.4.6)
   no enzyme is linked to this step in the database

Genes (10): FvH4_1g07230, FvH4_2g09370, FvH4_6g41260, FvH4_3g00700, FvH4_4g05640, FvH4_4g25390, FvH4_5g30410, FvH4_5g32350, FvH4_6g52930, FvH4_4g20900

The pathway described above is: superpathway of pyrimidine deoxyribonucleoside salvage

Identifier: PWY-7200
Pathway class: Pyrimidine Nucleotide Salvage
Sub-pathways: pyrimidine deoxyribonucleosides salvage; pyrimidine deoxyribonucleotide phosphorylation
Evidence in the reference record: computational

Summary (from the reference record of this pathway):
General Background Deoxyribonucleotides are synthesised de novo at the diphosphate level through reduction of the 2’-hydroxyl group of the corresponding ribonucleotides (see pyrimidine deoxyribonucleotides de novo biosynthesis I). This reduction is mediated by the key enzyme ribonucleoside-diphosphate reductase. The de novo synthesis of ribonucleotides is very expensive, and organisms have adapted to salvage potential precursors from their environment. Since nucleotides can not be imported into the cell due to the negative charge of the phosphate groups, salvage is limited to free bases and nucleosides. Salvage is very important for many types of organisms and cells. It has been shown that in quiescent or terminally differentiated mammalian cells, resting in the G0 phase, ribonucleotide reductase is not produced due to a block during transcription and the cells rely on salvage for deoxyribonucleotides for DNA repair [PMID 3044582, 1696835]. Similarly, the salvage pathway is the sole provider of deoxyribonucleotides to be used in DNA repair or mitochondrial DNA replication in G1 cells. Studies with the plant Arabidopsis thaliana showed that uracil salvage is necessary for early development [PMID 19563437] and that uridine salvage plays a crucial role in photoassimilate allocation and partioning [PMID 21828290]. The deoxyribonucleosides enter through the cell membrane by facilitated diffusion via a low affinity, high capacity, non-concentrative nucleoside carrier protein with a wide specificity, possessed by almost all animal cells [PMID 3048401]. The next step in the salvage pathway is the phosphorylation of the nucleosides to monophosphates. Once phosphorylation occurs, the nucleotides are trapped intracellularly due to their negative charge. About This Pathway Deoxyribonucleoside kinases salvage deoxyribonucleosides by phosphorylating them at the 5' position. The key enzymes in the salvage of pyrimidine deoxyribonucleosides are thymidine kinase (EC 2.7.1.21), (which also phosphorylates deoxyuridine) and deoxycytidine kinase (EC 2.7.1.74). This salvage pathway is well characterized in bacteria [PMID 402352], mammals [PMID 7494863], and plants [PMID 22897443]. Mammalian cells contain both of these kinases. In humans deoxycytidine kinase is encoded by the DCK gene, while two isozymes, encoded by TK1 and TK2, catalyze thymidine kinase activity [PMID 6281270, 8380161]. Arabidopsis thaliana posseses two thymidine kinase genes (TK1a and TK1b), and a broad substrate range deoxynucleoside kinase encoded by a single DNK gene that can phosphorylate both 2'-deoxyuridine and 2'-deoxycytidine [PMID 22897443]. Most eubacteria also employ this salvage pathway. However, some organisms, including Escherichia coli and Salmonella enterica enterica serovar Typhi, lack the enzyme that phosphorylates deoxycytidine. The yeast Saccharomyces cerevisiae does not have any deoxyribonucleoside kinases, and thus does not possess this pathway. In addition to these two kinases, the pathway also shows how 2'-deoxycytidine can be salvaged for the synthesis of deoxythymidine nucleotides. This is enabled by deamination to 2'-deoxyuridine, followed by phosphorylation by thymidine kinase to form dUMP. The latter can be converted directly to dTMP by the action of thymidylate synthase (EC 2.1.1.45). Once formed, the monophosphates are phosphorylated further to form the triphosphates that are required for DNA synthesis. dTMP is phosphorylated to the diphosphate form by a specific dTMP kinase (EC 2.7.4.9), while dCMP is phosphorylated in eukaryotes by the bifunctional UMP/CMP kinase (EC 2.7.4.14) and in prokaryotes by a dedicated (d)CMP kinase (EC 2.7.4.25). Both diphosphates, dUDP and dCDP, are phosphorylated to the triphosphate forms by the broad-substrate range nucleoside-diphosphate kinase (EC 2.7.4.6).
